Organism: Mycobacterium ostraviense. Proteins placed by automatic annotation (unreviewed entries).

Sub-pathway: L-tryptophan from chorismate
Step 1 of 5: anthranilate synthase (EC 4.1.3.27). Genes: trpE (A4G28_25580, A0A163ZCI6)
  chorismate + L-glutamine = anthranilate + pyruvate + L-glutamate + H(+) [RHEA:21732]
Step 3 of 5: phosphoribosylanthranilate isomerase (EC 5.3.1.24); 1-(5-phosphoribosyl)-5-[(5-phosphoribosylamino)methylideneamino]imidazole-4-carboxamide isomerase (EC 5.3.1.16). Genes: priA (A4G28_25535, A0A163ZC62)
  N-(5-phospho-beta-D-ribosyl)anthranilate = 1-(2-carboxyphenylamino)-1-deoxy-D-ribulose 5-phosphate [RHEA:21540]
  1-(5-phospho-beta-D-ribosyl)-5-[(5-phospho-beta-D-ribosylamino)methylideneamino]imidazole-4-carboxamide = 5-[(5-phospho-1-deoxy-D-ribulos-1-ylimino)methylamino]-1-(5-phospho-beta-D-ribosyl)imidazole-4-carboxamide [RHEA:15469]
Step 4 of 5: indole-3-glycerol-phosphate synthase (EC 4.1.1.48). Genes: trpC (A4G28_25590, A0A163ZCK6)
  1-(2-carboxyphenylamino)-1-deoxy-D-ribulose 5-phosphate + H(+) = (1S,2R)-1-C-(indol-3-yl)glycerol 3-phosphate + CO2 + H2O [RHEA:23476]
Step 5 of 5: tryptophan synthase (EC 4.2.1.20). Genes: trpA (A4G28_25600, A0A162CW09), trpB (A4G28_25595, A0A163ZCM4)
  (1S,2R)-1-C-(indol-3-yl)glycerol 3-phosphate + L-serine = D-glyceraldehyde 3-phosphate + L-tryptophan + H2O [RHEA:10532]

Pathway: L-tryptophan biosynthesis (amino-acid biosynthesis) in Mycobacterium ostraviense.
